Carnitine biosynthesis in Chloropsis cyanopogon

Class: Amine and polyamine biosynthesis. Proteins placed by automatic annotation (unreviewed entries).

Member: trimethyllysine dioxygenase (EC 1.14.11.8). Genes: Tmlhe (CHLCYA_R05044, A0A852B7I0)
  N(6),N(6),N(6)-trimethyl-L-lysine + 2-oxoglutarate + O2 = (3S)-3-hydroxy-N(6),N(6),N(6)-trimethyl-L-lysine + succinate + CO2 [RHEA:14181]
Member: gamma-butyrobetaine dioxygenase (EC 1.14.11.1). Genes: Bbox1 (CHLCYA_R07619, A0A852AM73)
  4-(trimethylamino)butanoate + 2-oxoglutarate + O2 = carnitine + succinate + CO2 [RHEA:24028]
